One subsystem of KBase model GCF_001078055.1, a genome-scale metabolic model of Rufibacter radiotolerans: 8 reactions and 6 genes.
The model file names no subsystems; reactions are grouped by the subsystem or pathway that their identifiers have in BiGG, VMH, KEGG or MetaCyc, so a group may be only a fragment of its pathway.

1. L-Kynurenine,NADPH:oxygen oxidoreductase (3-hydroxylating), EC 1.14.13.9
   NADPH + O2 + H+ + L-Kynurenine → H2O + NADP + 3-Hydroxy-L-kynurenine  (cytosol)
   Genes: TH63_RS16255
   KEGG R01960

2. 3-Hydroxy-L-kynurenine hydrolase, EC 3.7.1.3
   H2O + 3-Hydroxy-L-kynurenine → L-Alanine + H+ + 3-Hydroxyanthranilate  (cytosol)
   Genes: TH63_RS16275
   KEGG R02668

3. 3-Hydroxyanthranilate:oxygen 3,4-oxidoreductase (decyclizing), EC 1.13.11.6
   O2 + 3-Hydroxyanthranilate → H+ + 2-Amino-3-carboxymuconate semialdehyde  (cytosol)
   Genes: TH63_RS16310
   KEGG R02665

4. rxn02989
   2-Amino-3-carboxymuconate semialdehyde → H2O + Quinolinate  (cytosol)
   Genes: TH63_RS16310
   KEGG R04293

5. L-Tryptophan decarboxy-lyase, EC 4.1.1.105, 4.1.1.28
   L-Tryptophan + H+ → CO2 + Tryptamine  (cytosol)
   Genes: TH63_RS05570
   KEGG R00685

6. 3-(indol-3-yl)pyruvate carboxy-lyase [(2-indol-3-yl)acetaldehyde-forming], EC 4.1.1.43, 4.1.1.74
   H+ + Indolepyruvate → CO2 + Indoleacetaldehyde  (cytosol)
   Genes: TH63_RS05570
   KEGG R01974

7. Indole-3-acetamide amidohydrolase, EC 3.5.1.4
   H2O + Indole-3-acetamide → NH3 + Indoleacetate  (cytosol)
   Genes: TH63_RS15215
   KEGG R03096

8. L-tryptophan:oxygen 2,3-oxidoreductase (decyclizing), EC 1.13.11.11, 1.13.11.52
   O2 + L-Tryptophan → N-Formylkynurenine  (cytosol)
   Genes: TH63_RS07430
   KEGG R00678

Subsystem: Tryptophan metabolism